Biosynthesis of various plant secondary metabolites - Vitis riparia (riverbank grape)
KEGG pathway vri00999
Organism: Vitis riparia (riverbank grape) (Eukaryotes > Plants > Eudicots > Grape family)
The steps and any description are KEGG's general ones. This genome's genes are matched to them by orthology.
Class: Metabolism > Biosynthesis of other secondary metabolites

Mugineic acid biosynthesis, methionine => 3-epihydroxymugineic acid (module M00953, partly present):
1) L-Methionine => S-Adenosyl-L-methionine. Orthophosphate + Diphosphate + S-Adenosyl-L-methionine <=> ATP + L-Methionine + H2O (R00177, EC 2.5.1.6). Catalysed by S-adenosylmethionine synthetase: 117914379, 117916851, 117918531, 117920305, 117930128.
2) S-Adenosyl-L-methionine => Nicotianamine. 3 S-Adenosyl-L-methionine <=> 3 5'-Methylthioadenosine + Nicotianamine (R00075, EC 2.5.1.43). Catalysed by nicotianamine synthase: 117924928, 117929515.
3) Nicotianamine => 3''-Deamino-3''-oxonicotianamine. Reaction R07277. No gene is listed for this step.
4) 3''-Deamino-3''-oxonicotianamine => 2'-Deoxymugineic acid. 2'-Deoxymugineic acid + NAD+ <=> 3''-Deamino-3''-oxonicotianamine + NADH + H+ (R07141, EC 1.1.1.285). Catalysed by 3''-deamino-3''-oxonicotianamine reductase: 117907197, 117911349, 117914104, 117914105, 117920015, 117920022, 117922090, 117923828. Alternatively: 2'-Deoxymugineic acid + NADP+ <=> 3''-Deamino-3''-oxonicotianamine + NADPH + H+ (R07142, EC 1.1.1.285). Catalysed by 3''-deamino-3''-oxonicotianamine reductase: 117907197, 117911349, 117914104, 117914105, 117920015, 117920022, 117922090, 117923828.
5) 2'-Deoxymugineic acid => Mugineic acid. Reaction R07185. No gene is listed for this step.
6) Mugineic acid => 3-Epihydroxymugineic acid. Reaction R07186. No gene is listed for this step.
7) From the product of step 4: 2'-Deoxymugineic acid => 3-Epihydroxy-2'-deoxymugineic acid. Reaction R07187. No gene is listed for this step.
8) 3-Epihydroxy-2'-deoxymugineic acid => 3-Epihydroxymugineic acid. Reaction R12826. No gene is listed for this step.

Further reactions:
* (S)-2,3-Epoxysqualene <=> beta-Amyrin (R06469, EC 5.4.99.39). Catalysed by beta-amyrin synthase: 117909133, 117909134, 117909135, 117921480, 117922024, 117922025, 117922026, 117922027, 117922028, 117922033, 117922888, 117923539, 117923540.
* beta-Amyrin => Oleanolic acid. beta-Amyrin + 3 Oxygen + 3 [Reduced NADPH---hemoprotein reductase] <=> Oleanolic acid + 3 [Oxidized NADPH---hemoprotein reductase] + 4 H2O (R10924, EC 1.14.14.126). Catalysed by beta-amyrin 28-monooxygenase: 117905739, 117907616, 117910159, 117910160, 117913383, 117923946, 117924581, 117924919, 117924946, 117932528, 117932530, 117932534, 117932600, 117932645.
* (+)-Pinoresinol => Lariciresinol. Lariciresinol + NADP+ <=> (+)-Pinoresinol + NADPH + H+ (R10225, EC 1.23.1.1). Catalysed by pinoresinol/lariciresinol reductase: 117905205, 117921037, 117928281, 117928296, 117928956, 117929200, 117929210.
* Lariciresinol => Secoisolariciresinol. Secoisolariciresinol + NADP+ <=> Lariciresinol + NADPH + H+ (R10226, EC 1.23.1.2). Catalysed by pinoresinol/lariciresinol reductase: 117905205, 117921037, 117928281, 117928296, 117928956, 117929200, 117929210.
* (-)-Pinoresinol => (-)-Lariciresinol. (-)-Lariciresinol + NADP+ <=> (-)-Pinoresinol + NADPH + H+ (R10227, EC 1.23.1.3). Catalysed by pinoresinol/lariciresinol reductase: 117905205, 117921037, 117928281, 117928296, 117928956, 117929200, 117929210.
* (-)-Lariciresinol => (+)-Secoisolariciresinol. (+)-Secoisolariciresinol + NADP+ <=> (-)-Lariciresinol + NADPH + H+ (R10228, EC 1.23.1.4). Catalysed by pinoresinol/lariciresinol reductase: 117905205, 117921037, 117928281, 117928296, 117928956, 117929200, 117929210.
* cis-beta-D-Glucosyl-2-hydroxycinnamate => cis-2-Hydroxycinnamate. cis-beta-D-Glucosyl-2-hydroxycinnamate + H2O <=> cis-2-Hydroxycinnamate + D-Glucose (R04998, EC 3.2.1.21). Catalysed by beta-glucosidase: 117908430, 117915435, 117915970, 117915972, 117915973, 117917764, 117918416, 117918417, 117918491, 117918492, 117922109, 117922197, 117927515, 117928860, 117928902; beta-glucosidase: 117916062, 117916531, 117916699, 117916969, 117920749, 117922470, 117927640, 117930500, 117930501; beta-glucosidase: 117905182, 117905216, 117908428, 117909374, 117923264.
* Feruloyl-CoA => 6-Hydroxyferuloyl-CoA. Feruloyl-CoA + 2-Oxoglutarate + Oxygen <=> 6-Hydroxyferuloyl-CoA + Succinate + CO2 (R11549, EC 1.14.11.61). Catalysed by feruloyl-CoA 6-hydroxylase: 117916436, 117917161.
* Scopoletin => Scopolin. UDP-glucose + Scopoletin <=> UDP + Scopolin (R03594, EC 2.4.1.128). Catalysed by scopoletin glucosyltransferase: 117911911.
* Scopoletin => Fraxetin. Scopoletin + 2-Oxoglutarate + Oxygen <=> Fraxetin + Succinate + CO2 (R12222, EC 1.14.11.60). Catalysed by scopoletin 8-hydroxylase: 117908689, 117908690, 117910864.
* Fraxetin => Sideretin. Fraxetin + [Reduced NADPH---hemoprotein reductase] + Oxygen <=> Sideretin + [Oxidized NADPH---hemoprotein reductase] + H2O (R12223, EC 1.14.14.164). Catalysed by fraxetin 5-hydroxylase: 117907345.
* 3-Dehydroshikimate => 3,5-Dehydroshikimate. 3-Dehydroshikimate + NADP+ <=> 3,5-Dehydroshikimate + NADPH + H+ (R12885, EC 1.1.1.25). Catalysed by 3-dehydroquinate dehydratase / shikimate dehydrogenase: 117914459, 117930783, 117931041, 117931181.
* Gallate => 1-O-Galloyl-beta-D-glucose. UDP-glucose + Gallate <=> UDP + 1-O-Galloyl-beta-D-glucose (R03297, EC 2.4.1.136). Catalysed by gallate 1-beta-glucosyltransferase: 117911380, 117911678, 117911854.
